A KEGG organism pathway
Organism: Streptomyces drozdowiczii (Prokaryotes > Bacteria > Actinomycetota > Streptomyces)
Genes are placed on KEGG's reference pathway by orthology. The organism may not use every step.

[Genes]
  arc (NEH16_25860): proteasome ATPase [K13527]
  prcA (NEH16_25885): proteasome subunit alpha [K03432; EC 3.4.25.1]
  prcB (NEH16_25880): proteasome subunit beta [K03433; EC 3.4.25.1]

Name of this pathway: Proteasome - Streptomyces drozdowiczii
KEGG pathway sdrz03050
Class: Genetic Information Processing > Folding, sorting and degradation
